Phosphatidylcholine biosynthesis in Hydra vulgaris

Class: Phospholipid metabolism. Proteins placed by automatic annotation (unreviewed entries).

Other members. Genes: PCYT1B (T2M2F9)
